Carbohydrate-active enzymes of one genome, by CAZy family (locus or protein name [GenBank protein]).
Glycoside Hydrolases (GH) in 39 proteins; GlycosylTransferases (GT) in 35 proteins; Polysaccharide Lyases (PL) in 2 proteins; Carbohydrate Esterases (CE) in 3 proteins; Carbohydrate-Binding Modules (CBM) in 17 proteins

GH1
  GJE16_02665 [QGK03410.1]
  GJE16_05460 (LacG) [QGK03902.1]
  GJE16_01360 [QGK03174.1]
  GJE16_03360 (fragment) [QGK03528.1]
  GJE16_09525 [QGK04606.1]
GH2+CBM71+CBM71
  GJE16_02970 [QGK03462.1]
GH13
  GJE16_06280 [QGK04048.1]
  GJE16_08710 (TreC) [QGK04492.1]
  GJE16_08770 (GtfA) [QGK04857.1]
  GJE16_01660 [QGK03230.1]
GH20
  GJE16_10195 [QGK04714.1]
GH20+GH20
  GJE16_00395 [QGK03000.1]
GH23
  GJE16_04805 [QGK03784.1]
GH25
  GJE16_07210 (LytC) [QGK04221.1]
  GJE16_04615 [QGK03753.1]
GH29
  GJE16_10220 [QGK04719.1]
GH31
  GJE16_01520 [QGK03204.1]
GH32
  GJE16_07895 [QGK04345.1]
  GJE16_08255 [QGK04409.1]
GH35
  GJE16_00405 [QGK03002.1]
GH36
  GJE16_08790 [QGK04506.1]
GH38
  GJE16_10205 [QGK04716.1]
GH73
  GJE16_04505 [QGK03733.1]
GH77
  GJE16_10020 (MalQ) [QGK04682.1]
GH85+CBM32
  GJE16_02315 [QGK03346.1]
GH88
  GJE16_01570 [QGK03212.1]
GH92
  GJE16_10215 [QGK04718.1]
GH95
  GJE16_07555 [QGK04283.1]
  GJE16_10280 [QGK04731.1]
GH98+CBM47+CBM47+CBM47
  GJE16_10275 [QGK04730.1]
GH101+CBM32
  GJE16_01755 [QGK03244.1]
GH125
  GJE16_10210 [QGK04717.1]
GH165
  GJE16_06060 [QGK04006.1]
GT2
  GJE16_00495 (fragment) [QGK03018.1]
  GJE16_06200 [QGK04032.1]
  GJE16_08110 [QGK04384.1]
  GJE16_00605 [QGK03038.1]
  GJE16_01710 [QGK03237.1]
  GJE16_08095 [QGK04381.1]
  GJE16_07350 [QGK04247.1]
  GJE16_00795 [QGK03068.1]
  GJE16_08125 [QGK04387.1]
GT2+GT8
  GJE16_08140 (fragment) [QGK04853.1]
GT4
  GJE16_05045 [QGK04837.1]
  GJE16_08065 (GtfA) [QGK04376.1]
  GJE16_06205 [QGK04033.1]
  GJE16_05050 [QGK03828.1]
GT5
  GJE16_05270 (GlgA) [QGK03867.1]
GT8
  GJE16_08060 (GtfB) [QGK04375.1]
  GJE16_08105 [QGK04383.1]
  GJE16_02130 (fragment) [QGK03312.1]
  GJE16_08100 [QGK04382.1]
  GJE16_08130 [QGK04388.1]
  GJE16_08135 (fragment) [QGK04389.1]
GT8+GT101
  GJE16_08115 [QGK04385.1]
GT26
  GJE16_01700 [QGK03235.1]
GT28
  GJE16_03160 [QGK03495.1]
GT35
  GJE16_10015 (GlgP) [QGK04681.1]
GT51
  GJE16_01760 [QGK03245.1]
  GJE16_09475 [QGK04598.1]
  GJE16_09980 [QGK04674.1]
GT113
  GJE16_08120 [QGK04386.1]
GT119
  GJE16_05005 [QGK03820.1]
  GJE16_03730 [QGK03597.1]
GT121
  GJE16_08765 [QGK04503.1]
GT131
  GJE16_01715 [QGK03238.1]
PL12
  GJE16_01595 [QGK03217.1]
CE4
  GJE16_06745 [QGK04135.1]
CE7
  GJE16_07745 [QGK04321.1]
CE9
  GJE16_09695 (NagA) [QGK04637.1]
CBM34+GH13
  GJE16_04915 [QGK03805.1]
CBM40+GH33
  neuraminidase (NanA) [QGK04319.1]
CBM40+GH33+GH33
  neuraminidase (NanB) [QGK04314.1]
CBM41+CBM41+CBM48+GH13
  GJE16_01375 (SpuA) [QGK03177.1]
CBM41+CBM48+GH13
  GJE16_05240 (PulA) [QGK03862.1]
CBM47
  GJE16_03830 (fragment) [QGK04830.1]
  GJE16_03835 (fragment) [QGK03614.1]
CBM48+GH13
  GJE16_05255 (GlgB) [QGK03864.1]
CBM50
  GJE16_00635 [QGK03043.1]
  GJE16_09730 [QGK04643.1]
CBM70+PL8
  GJE16_01530 [QGK03206.1]

This is Streptococcus pneumoniae AUSMDU00010538.